MapMan bin: RNA biosynthesis > RNA polymerase II-dependent transcription > transcription co-activation > TFIId complex > component TAF8
Species: Durio zibethinus
Database: MapMan bin assignment (PLAZA 5.0)
Identifier: 15.3.4.2.6
Parent bin: RNA biosynthesis > RNA polymerase II-dependent transcription > transcription co-activation > TFIId complex

Genes assigned to this bin (4):
Duzib106G1054, Duzib187G1952, Duzib235G0613, Duzib093G2009
